Gut microbiome atlas model msp_1183: Butanoate metabolism
Organism: unclassified Lachnoclostridium (metagenomic species pangenome msp_1183)
5 reactions.
The model file names no subsystems; reactions are grouped by the subsystem or pathway that their identifiers have in BiGG, VMH, KEGG or MetaCyc, so a group may be only a fragment of its pathway.

1. butyraldehyde:NAD+ oxidoreductase (CoA-acetylating) (rxn00869), EC 1.2.1.10, 1.2.1.57
   NAD + CoA + Butanal -> NADH + H+ + Butyryl-CoA  (cytosol)

2. 4-Hydroxybutanoate:NAD+ oxidoreductase (rxn01201), EC 1.1.1.61
   NADH + H+ + 4-Oxobutanoate -> NAD + 4-Hydroxybutanoate  (cytosol)

3. acetyl-CoA: 4-hydroxybutanoate CoA transferase (rxn03641), EC 2.8.3.-
   Acetyl-CoA + 4-Hydroxybutanoate <-> Acetate + 4-Hydroxybutyryl-CoA  (cytosol)

4. 4-hydroxybutyryl-CoA dehydratase (rxn03642), EC 4.2.1.120
   4-Hydroxybutyryl-CoA <-> H2O + 3-Butenoyl-CoA  (cytosol)

5. Vinylacetyl-CoA delta3-delta2-isomerase (rxn02171), EC 5.3.3.3
   3-Butenoyl-CoA <-> Crotonyl-CoA  (cytosol)